# Biosynthesis of vancomycin group antibiotics - Aeromicrobium wangtongii
KEGG pathway awn01055
Organism: Aeromicrobium wangtongii (Prokaryotes > Bacteria > Actinomycetota > Aeromicrobium)
The steps and any description are KEGG's general ones. This genome's genes are matched to them by orthology.
Class: Metabolism > Metabolism of terpenoids and polyketides

## Reactions
* dTDP-glucose => dTDP-4-oxo-6-deoxy-D-glucose. dTDP-glucose <=> dTDP-4-oxo-6-deoxy-D-glucose + H2O (R06513, EC 4.2.1.46). Catalysed by dTDP-glucose 4,6-dehydratase: rfbB (NQV15_03005).
